Organism: Flammeovirga agarivorans. Proteins placed by automatic annotation (unreviewed entries).

Sub-pathway: L-lactaldehyde and glycerone phosphate from L-fucose
Step 1 of 3: L-fucose isomerase (EC 5.3.1.25). Genes: fucI (HGP29_20645, A0A7X8XY20)
  L-fucose = L-fuculose [RHEA:17233]

Pathway: L-fucose degradation (carbohydrate degradation) in Flammeovirga agarivorans.
